Organism: Citrus sinensis
Source: SweetorangeCyc enzyme list, placed on PMN pathways by enzyme name (computationally predicted pathway/genome database)

Reactions in order:
1. L-cysteinylglycine + H2O => L-cysteine + glycine (EC 3.4.13.18)
   no enzyme is linked to this step in the database
   follows step 5
2. 5-oxo-L-proline + 2 H2O + ATP => H+ + L-glutamate + phosphate + ADP (EC 3.5.2.9)
   enzyme: 5-oxoprolinase, encoded by ORANGE1.1G000831M.G
   follows step 6
3. L-glutamate + L-cysteine + ATP => γ-L-glutamyl-L-cysteine + ADP + phosphate + H+ (EC 6.3.2.2)
   no enzyme is linked to this step in the database
4. glycine + γ-L-glutamyl-L-cysteine + ATP => glutathione + ADP + phosphate + H+ (EC 6.3.2.3)
   enzyme: glutathione synthetase, encoded by ORANGE1.1G008309M.G
5. glutathione + a proteinogenic amino acid => an α-(γ-L-glutamyl)-L-amino acid + L-cysteinylglycine (EC 2.3.2.2)
   enzyme: gamma-glutamyltranspeptidase, encoded by ORANGE1.1G041151M.G, ORANGE1.1G006865M.G, ORANGE1.1G006929M.G, ORANGE1.1G009773M.G
6. an α-(γ-L-glutamyl)-L-amino acid => an L-amino acid + 5-oxo-L-proline (EC 4.3.2.9)
   no enzyme is linked to this step in the database

Genes (6): ORANGE1.1G000831M.G, ORANGE1.1G008309M.G, ORANGE1.1G041151M.G, ORANGE1.1G006865M.G, ORANGE1.1G006929M.G, ORANGE1.1G009773M.G

The pathway described above is: γ-glutamyl cycle

Identifier: PWY-4041
Synonyms: glutathione metabolism
Pathway class: Reductant Biosynthesis
Sub-pathways: glutathione biosynthesis
Evidence in the reference record: computational

Summary (from the reference record of this pathway):
General background: The γ-glutamyl cycle has long been regarded as a glutathione-dependent amino acid transport system across membranes into cells such as L-cysteine, L-methionine, and L-glutamine [PMID 5274454]. Others have considered the cycle as a producer of extracellular signals, i.e. gamma-glutamyl amino acids, that are converted, for example to 5-oxoproline, which activates uptake and/or metabolism of amino acids [PMID 2575355]. In either case it has been demonstrated that the γ-glutamyl cycle links the intracellular glutathione biosynthesis and the consumption of glutathione, which represents the major thiol and reductant in eukaryotic organisms. About the pathway: The first step in the cycle comprises the formation of γ-glutamyl amino acids by cleaving the γ-peptide bond between glutamate and cysteine. The enzyme(s), i.e. γ-glutamyltransferase (GGT - syn. γ-glutamyl transpeptidase, EC 2.3.2.2) has been identified and partially characterized in Arabidopsis thaliana. It has been shown that the two identified genes encoding GGT are differentially expressed indicating variant functions in special tissues [PMID 17316175]. The following steps catalyzed by γ-glutamylcyclotransferase and 5-oxoprolinase producing 5-oxoproline and L-glutamate, respectively. Those enzymes have not yet been characterized in Arabidopsis, but have been shown to be present in plants [PMID 9601076] [PMID 7445678] [PMID 16660609] [PMID 11302195]. The final steps to close the cycle are carried out by glutamate-cysteine ligase and glutathione-synthase. The formation of the amide linkage between cycsteine and glutamate is catalyzed by the glutamate-cysteine ligase; the reaction has been regarded as rate-limiting step in the formation of glutathione and was characterized in Arabidopsis thaliana [PMID 1112810] [PMID 7937837]. Glutathione synthetase is a physiological dimer and catalyzes the ATP-dependent conversion of L-γ-glutamylcysteine to glutathione. The enzyme has been found and characterized in Arabidopsis confirming its molecular function by recombinant expressed protein and functional complementation of glutathione synthase deficient heterologous organisms [PMID 8612643] [PMID 8914526] [PMID 15302873].
